Pantothenate and CoA biosynthesis - Actinomyces massiliensis
KEGG pathway amas00770
Organism: Actinomyces massiliensis (Prokaryotes > Bacteria > Actinomycetota > Actinomyces)
The steps and any description are KEGG's general ones. This genome's genes are matched to them by orthology.
Class: Metabolism > Metabolism of cofactors and vitamins

## Pantothenate biosynthesis, valine/L-aspartate => pantothenate (module M00119, complete in this genome)
1) L-Valine <=> 3-Methyl-2-oxobutanoic acid. L-Valine + 2-Oxoglutarate <=> 3-Methyl-2-oxobutanoic acid + L-Glutamate (R01214, EC 2.6.1.42). Catalysed by branched-chain amino acid aminotransferase: QU670_06105.
2) 3-Methyl-2-oxobutanoic acid => 2-Dehydropantoate. 5,10-Methylenetetrahydrofolate + 3-Methyl-2-oxobutanoic acid + H2O <=> Tetrahydrofolate + 2-Dehydropantoate (R01226, EC 2.1.2.11). Catalysed by 3-methyl-2-oxobutanoate hydroxymethyltransferase: panB (QU670_09215).
3) 2-Dehydropantoate <=> (R)-Pantoate. (R)-Pantoate + NADP+ <=> 2-Dehydropantoate + NADPH + H+ (R02472, EC 1.1.1.169). Catalysed by 2-dehydropantoate 2-reductase: QU670_05705.
4) New starting compound: L-Aspartate => beta-Alanine. L-Aspartate <=> beta-Alanine + CO2 (R00489, EC 4.1.1.11). Catalysed by aspartate 1-decarboxylase: QU670_02725.
5) (R)-Pantoate + beta-Alanine => Pantothenate. ATP + (R)-Pantoate + beta-Alanine <=> AMP + Diphosphate + Pantothenate (R02473, EC 6.3.2.1). Catalysed by pantoate--beta-alanine ligase: panC (QU670_02720).

## Coenzyme A biosynthesis, pantothenate => CoA (module M00120, complete in this genome)
1) Pantothenate => D-4'-Phosphopantothenate. ATP + Pantothenate <=> ADP + D-4'-Phosphopantothenate (R03018, EC 2.7.1.33). Catalysed by type I pantothenate kinase: coaA (QU670_03780).
2) D-4'-Phosphopantothenate => (R)-4'-Phosphopantothenoyl-L-cysteine. CTP + D-4'-Phosphopantothenate + L-Cysteine <=> CMP + Diphosphate + (R)-4'-Phosphopantothenoyl-L-cysteine (R04231, EC 6.3.2.5). Catalysed by phosphopantothenoylcysteine decarboxylase / phosphopantothenate---cysteine ligase: coaBC (QU670_08735).
3) (R)-4'-Phosphopantothenoyl-L-cysteine => Pantetheine 4'-phosphate. (R)-4'-Phosphopantothenoyl-L-cysteine <=> Pantetheine 4'-phosphate + CO2 (R03269, EC 4.1.1.36). Catalysed by phosphopantothenoylcysteine decarboxylase / phosphopantothenate---cysteine ligase: coaBC.
4) Pantetheine 4'-phosphate <=> Dephospho-CoA. ATP + Pantetheine 4'-phosphate <=> Diphosphate + Dephospho-CoA (R03035, EC 2.7.7.3). Catalysed by pantetheine-phosphate adenylyltransferase: coaD (QU670_06730).
5) Dephospho-CoA => CoA. ATP + Dephospho-CoA <=> ADP + CoA (R00130, EC 2.7.1.24). Catalysed by dephospho-CoA kinase: QU670_05950, coaE (QU670_08155).

## Further reactions
- CoA + Apo-[acyl-carrier protein] => Acyl-carrier protein + Adenosine 3',5'-bisphosphate. CoA + Apo-[acyl-carrier protein] <=> Adenosine 3',5'-bisphosphate + Acyl-carrier protein (R01625, EC 2.7.8.7). Catalysed by holo-[acyl-carrier protein] synthase: QU670_08645.
- Pyruvate => (S)-2-Acetolactate. (S)-2-Acetolactate + CO2 <=> 2 Pyruvate (R00226, EC 2.2.1.6). Catalysed by acetolactate synthase I/II/III large subunit: QU670_06085; acetolactate synthase I/III small subunit: ilvN (QU670_06090).
- (S)-2-Acetolactate => (R)-2,3-Dihydroxy-3-methylbutanoate. (R)-2,3-Dihydroxy-3-methylbutanoate + NADP+ <=> (S)-2-Acetolactate + NADPH + H+ (R04439, EC 1.1.1.86). Catalysed by ketol-acid reductoisomerase: ilvC (QU670_06095).
- (R)-2,3-Dihydroxy-3-methylbutanoate => 3-Methyl-2-oxobutanoic acid. (R)-2,3-Dihydroxy-3-methylbutanoate <=> 3-Methyl-2-oxobutanoic acid + H2O (R04441, EC 4.2.1.9). Catalysed by dihydroxy-acid dehydratase: ilvD (QU670_12245).
- Pantetheine => Pantetheine 4'-phosphate. ATP + Pantetheine <=> ADP + Pantetheine 4'-phosphate (R02971, EC 2.7.1.33). Catalysed by type I pantothenate kinase: coaA.
- N-((R)-Pantothenoyl)-L-cysteine => (R)-4'-Phosphopantothenoyl-L-cysteine. ATP + N-((R)-Pantothenoyl)-L-cysteine <=> ADP + (R)-4'-Phosphopantothenoyl-L-cysteine (R04391, EC 2.7.1.33). Catalysed by type I pantothenate kinase: coaA.

## Modules complete in this genome
- Valine/isoleucine biosynthesis, pyruvate => valine / 2-oxobutanoate => isoleucine (M00019)
- Pantothenate biosynthesis, valine/L-aspartate => pantothenate (M00119)
- Coenzyme A biosynthesis, pantothenate => CoA (M00120)
